# Folate transport and metabolism - Grimontia kaedaensis
KEGG pathway gkd04981
Organism: Grimontia kaedaensis (Prokaryotes > Bacteria > other Gammaproteobacteria > Grimontia)
Genes are placed on KEGG's reference pathway by orthology. The organism may not use every step.
Class: Organismal Systems > Digestive system

[Genes]
K6Q96_02580: 5-formyltetrahydrofolate cyclo-ligase [K01934; EC 6.3.3.2]
folA (K6Q96_15070): type 3 dihydrofolate reductase [K00287; EC 1.5.1.3]
K6Q96_07365: aminotransferase class I/II-fold pyridoxal phosphate-dependent enzyme [K00600; EC 2.1.2.1]
K6Q96_13380: serine hydroxymethyltransferase [K00600; EC 2.1.2.1]
K6Q96_14135: thymidylate synthase [K00560; EC 2.1.1.45]
metH (K6Q96_01440): methionine synthase [K00548; EC 2.1.1.13]
